Organism: Granulicatella balaenopterae. Proteins placed by automatic annotation (unreviewed entries).

Sub-pathway: acetyl-CoA from acetate
Step 1 of 2: acetate kinase (EC 2.7.2.1). Genes: ackA (SAMN05421767_1722, A0A1H9PUN1)
  acetate + ATP = acetyl phosphate + ADP [RHEA:11352]

Pathway: acetyl-CoA biosynthesis (metabolic intermediate biosynthesis) in Granulicatella balaenopterae.
